Organism: Vanilla planifolia
Source: MapMan bin assignment (PLAZA 5.0)

Subgroup 1 (12):
HPP92_001107, HPP92_002338, HPP92_003003, HPP92_003006, HPP92_003230, HPP92_011493, HPP92_012456, HPP92_013355, HPP92_013370, HPP92_014324, HPP92_014330, HPP92_023779

Co-activator (3):
HPP92_011338, HPP92_012107, HPP92_016883

MapMan bin: RNA biosynthesis > transcriptional regulation > bZIP  transcription factor superfamily > TGA transcription factor activity
Identifier: 15.5.4.4
Parent bin: RNA biosynthesis > transcriptional regulation > bZIP  transcription factor superfamily
Child terms with annotated genes: RNA biosynthesis > transcriptional regulation > bZIP  transcription factor superfamily > TGA transcription factor activity > transcription factor (TGA) (12); RNA biosynthesis > transcriptional regulation > bZIP  transcription factor superfamily > TGA transcription factor activity > transcriptional co-activator (BOP) (3)
